Phospholipid metabolism in Oceanispirochaeta crateris

Class: Lipid metabolism. Proteins placed by automatic annotation (unreviewed entries).

Member: acyl phosphate:glycerol-3-phosphate acyltransferase (EC 2.3.1.275). Genes: plsY (EXM22_12240, A0A5C1QP02)
  an acyl phosphate + sn-glycerol 3-phosphate = a 1-acyl-sn-glycero-3-phosphate + phosphate [RHEA:34075]
